Nucleotide Metabolism in Nocardiopsis listeri NBRC 13360
Subsystem of EMBL GEMs Nocardiopsis listeri NBRC 13360, a genome-scale metabolic model of Nocardiopsis listeri NBRC 13360. It holds 3 reactions and 3 genes.
The model file names no subsystems; reactions are grouped by the subsystem or pathway that their identifiers have in BiGG, VMH, KEGG or MetaCyc, so a group may be only a fragment of its pathway.

1. Adenylate kinase (Inorganic triphosphate) (ADK2), EC 2.7.4.3
   AMP + Inorganic triphosphate <=> ADP + Diphosphate  (cytosol)
   Genes: WP_067597817.1

2. CTP synthase  NH3 (CTPS1), EC 6.3.4.2
   ATP + Ammonium + UTP => ADP + CTP + 2 H+ + Phosphate  (cytosol)
   Genes: WP_084392468.1

3. 5-Methylcytosine aminohydrolase (MCSNAH), EC 3.5.4.1
   H+ + H2O + 5-Methylcytosine <=> Ammonium + Thymine  (cytosol)
   Genes: WP_084392254.1

Genes: WP_067597817.1, WP_084392468.1, WP_084392254.1